Histidine metabolism in Arenimonas composti TR7 09 DSM 18010
Subsystem of EMBL GEMs Arenimonas composti TR7 09 DSM 18010, a genome-scale metabolic model of Arenimonas composti TR7 09 DSM 18010. It holds 16 reactions and 16 genes.
The model file names no subsystems; reactions are grouped by the subsystem or pathway that their identifiers have in BiGG, VMH, KEGG or MetaCyc, so a group may be only a fragment of its pathway.

1. Allantoate amidinohydrolase  reversible, EC 3.5.3.4
   Allantoate + H2O ⇌ (-)-Ureidoglycolate + Urea  (cytosol)

2. Phosphoribosylpyrophosphate synthetase, EC 2.7.6.1
   ATP + Alpha-D-Ribose 5-phosphate ⇌ AMP + H+ + 5-Phospho-alpha-D-ribose 1-diphosphate  (cytosol)
   Genes: WP_026816687.1

3. ATP phosphoribosyltransferase, EC 2.4.2.17
   ATP + 5-Phospho-alpha-D-ribose 1-diphosphate → Diphosphate + 1-(5-Phosphoribosyl)-ATP  (cytosol)
   Genes: WP_026815918.1

4. Phosphoribosyl-ATP pyrophosphatase, EC 3.6.1.31
   H2O + 1-(5-Phosphoribosyl)-ATP → H+ + Diphosphate + 1-(5-Phosphoribosyl)-AMP  (cytosol)
   Genes: WP_026815925.1

5. Phosphoribosyl-AMP cyclohydrolase, EC 3.5.4.19
   H2O + 1-(5-Phosphoribosyl)-AMP → 1-(5-Phosphoribosyl)-5-[(5-phosphoribosylamino)methylideneamino]imidazole-4-carboxamide  (cytosol)
   Genes: WP_026815925.1

6. 1-(5-phosphoribosyl)-5-[(5-phosphoribosylamino)methylideneamino)imidazole-4-carboxamide isomerase, EC 5.3.1.16
   1-(5-Phosphoribosyl)-5-[(5-phosphoribosylamino)methylideneamino]imidazole-4-carboxamide ⇌ 5-[(5-phospho-1-deoxyribulos-1-ylamino)methylideneamino]-1-(5-phosphoribosyl)imidazole-4-carboxamide  (cytosol)
   Genes: WP_026815923.1

7. Imidazole-glycerol-3-phosphate synthase, EC 4.1.3.-
   L-Glutamine + 5-[(5-phospho-1-deoxyribulos-1-ylamino)methylideneamino]-1-(5-phosphoribosyl)imidazole-4-carboxamide → 5-Amino-1-(5-Phospho-D-ribosyl)imidazole-4-carboxamide + D-erythro-1-(Imidazol-4-yl)glycerol 3-phosphate + L-Glutamate + H+  (cytosol)
   Genes: WP_026815922.1 and WP_026815924.1

8. Imidazoleglycerol-phosphate dehydratase, EC 4.2.1.19
   D-erythro-1-(Imidazol-4-yl)glycerol 3-phosphate → H2O + 3-(Imidazol-4-yl)-2-oxopropyl phosphate  (cytosol)
   Genes: WP_026815921.1

9. Histidinol-phosphate transaminase, EC 2.6.1.9
   L-Glutamate + 3-(Imidazol-4-yl)-2-oxopropyl phosphate → 2-Oxoglutarate + L-Histidinol phosphate  (cytosol)
   Genes: WP_026815920.1

10. Histidinol-phosphatase, EC 3.1.3.15
   H2O + L-Histidinol phosphate → L-Histidinol + Phosphate  (cytosol)
   Genes: WP_026815921.1 or WP_026816386.1

11. Histidinol dehydrogenase, EC 1.1.1.23
   H2O + L-Histidinol + 2 Nicotinamide adenine dinucleotide → 3 H+ + L-Histidine + 2 Nicotinamide adenine dinucleotide - reduced  (cytosol)
   Genes: WP_026815919.1

12. Histidase r, EC 4.3.1.3
   L-Histidine → Ammonium + Urocanate  (cytosol)
   Genes: WP_026815916.1

13. Urocanase, EC 4.2.1.49
   H2O + Urocanate → 4-Imidazolone-5-propanoate  (cytosol)
   Genes: WP_026817865.1

14. Imidazolonepropionase, EC 3.5.2.7
   H2O + 4-Imidazolone-5-propanoate → H+ + N-Formimidoyl-L-glutamate  (cytosol)
   Genes: WP_043798207.1 or WP_051239491.1

15. FORGLUIH, EC 3.5.3.13
   2 H+ + H2O + N-Formimidoyl-L-glutamate → Ammonia + N-Formyl-L-glutamate  (cytosol)
   Genes: WP_081683488.1

16. N-Formyl-L-glutamate amidohydrolase, EC 3.5.1.68
   H2O + N-Formyl-L-glutamate → Formate + L-Glutamate + 2 H+  (cytosol)
   Genes: WP_026817827.1

Genes: WP_026815918.1, WP_081683488.1, WP_026815916.1, WP_026815919.1, WP_026815921.1, WP_026816386.1, WP_026815920.1, WP_026815922.1, WP_026815924.1, WP_043798207.1, WP_051239491.1, WP_026817827.1, WP_026815925.1, WP_026815923.1, WP_026816687.1, WP_026817865.1